7,8-dihydroneopterin triphosphate biosynthesis in Fusarium phyllophilum

Class: Cofactor biosynthesis. Proteins placed by automatic annotation (unreviewed entries).

Sub-pathway: 7,8-dihydroneopterin triphosphate from GTP
Step 1 of 1: GTP cyclohydrolase I (EC 3.5.4.16). Genes: FPHYL_7527 (A0A8H5N9Q3)
  GTP + H2O = 7,8-dihydroneopterin 3'-triphosphate + formate + H(+) [RHEA:17473]
